Target: Adam33
Organism: Mus musculus (translated from human by orthology)
Identifier: Q923W9
Protein name: Disintegrin and metalloproteinase domain-containing protein 33

Regulation collected from pathway and interaction resources:
- E2f4 (Transcription factor E2F4) regulates transcription of Adam33 [HTRIdb; PMID 17531812]
- Binding partners, no direction known: Ubqln4 [HPRD, SPIKE; PMID 16713569]